Molybdopterin biosynthesis in Thiothrix nivea DSM 5205

Class: Cofactor biosynthesis. Proteins placed by automatic annotation (unreviewed entries).

Member: molybdopterin synthase (EC 2.8.1.12). Genes: Thini_2019 (A0A656HE06)
  2 [molybdopterin-synthase sulfur-carrier protein]-C-terminal-Gly-aminoethanethioate + cyclic pyranopterin phosphate + H2O = molybdopterin + 2 [molybdopterin-synthase sulfur-carrier protein]-C-terminal Gly-Gly + 2 H(+) [RHEA:26333]
Member: molybdopterin adenylyltransferase (EC 2.7.7.75). Genes: Thini_0758 (A0A656HBP1)
  molybdopterin + ATP + H(+) = adenylyl-molybdopterin + diphosphate [RHEA:31331]
Member: molybdopterin molybdotransferase (EC 2.10.1.1). Genes: Thini_1259 (A0A656HBX5), Thini_2275 (A0A656HEN8)
  adenylyl-molybdopterin + molybdate = Mo-molybdopterin + AMP + H(+) [RHEA:35047]
Member: GTP 3',8-cyclase (EC 4.1.99.22). Genes: moaA (Thini_2554, A0A656HJB5)
  GTP + AH2 + S-adenosyl-L-methionine = (8S)-3',8-cyclo-7,8-dihydroguanosine 5'-triphosphate + 5'-deoxyadenosine + L-methionine + A + H(+) [RHEA:49576]
Member: cyclic pyranopterin monophosphate synthase (EC 4.6.1.17). Genes: moaC (Thini_2017, A0A656HBR8)
  (8S)-3',8-cyclo-7,8-dihydroguanosine 5'-triphosphate = cyclic pyranopterin phosphate + diphosphate [RHEA:49580]
